Organism: Phyllostachys edulis
Source: MapMan bin assignment (PLAZA 5.0)

NADH:cytochrome-b5 reductase (3):
PH02Gene02406, PH02Gene03732, PH02Gene04483

Cytochrome shuttle hemoprotein (10):
PH02Gene07451, PH02Gene10075, PH02Gene10379, PH02Gene20436, PH02Gene29333, PH02Gene30809, PH02Gene30976, PH02Gene42966, PH02Gene44953, PH02Gene47117

MapMan bin: Lipid metabolism > fatty acid biosynthesis > fatty acid desaturation > electron supply
Identifier: 5.1.7.1
Parent bin: Lipid metabolism > fatty acid biosynthesis > fatty acid desaturation
Child terms with annotated genes: Lipid metabolism > fatty acid biosynthesis > fatty acid desaturation > electron supply > NADH:cytochrome-b5 reductase (CBR1) (3); Lipid metabolism > fatty acid biosynthesis > fatty acid desaturation > electron supply > cytochrome electron shuttle hemoprotein (Cyt-b5) (10)
